# Biotin metabolism - Pyrococcus abyssi
KEGG pathway pab00780
Organism: Pyrococcus abyssi (Prokaryotes > Archaea > Methanobacteriota > Pyrococcus)
The steps and any description are KEGG's general ones. This genome's genes are matched to them by orthology.
Class: Metabolism > Metabolism of cofactors and vitamins

Reactions:
3-Ketoglutaryl-[acp] methyl ester => 3-Hydroxyglutaryl-[acp] methyl ester. 3-Ketoglutaryl-[acp] methyl ester + NADPH + H+ <=> 3-Hydroxyglutaryl-[acp] methyl ester + NADP+ (R10116, EC 1.1.1.100). Catalysed by 3-oxoacyl-[acyl-carrier protein] reductase: PAB2177, fabG (PAB1085).
3-Ketopimeloyl-[acp] methyl ester => 3-Hydroxypimeloyl-[acp] methyl ester. 3-Ketopimeloyl-[acp] methyl ester + NADPH + H+ <=> 3-Hydroxypimeloyl-[acp] methyl ester + NADP+ (R10120, EC 1.1.1.100). Catalysed by 3-oxoacyl-[acyl-carrier protein] reductase: PAB2177, fabG.
Biotin => Biotinyl-5'-AMP. ATP + Biotin <=> Diphosphate + Biotinyl-5'-AMP (R01074, EC 6.3.4.15). Catalysed by BirA family transcriptional regulator, biotin operon repressor / biotin---[acetyl-CoA-carboxylase] ligase: birA (PAB0096), birA-like (PAB0104).
Biotinyl-5'-AMP => Holo-[carboxylase]. Biotinyl-5'-AMP + Apo-[carboxylase] <=> AMP + Holo-[carboxylase] (R05145, EC 6.3.4.15). Catalysed by BirA family transcriptional regulator, biotin operon repressor / biotin---[acetyl-CoA-carboxylase] ligase: birA, birA-like.
